Pathway: Glycine, serine and threonine metabolism - Thioalkalivibrio nitratireducens
KEGG pathway tni00260
Organism: Thioalkalivibrio nitratireducens (Prokaryotes > Bacteria > other Gammaproteobacteria > Thioalkalivibrio)
Derived from the reference map by orthology, which does not show that the pathway is active here.
Class: Metabolism > Amino acid metabolism

[Glycine cleavage system (module M00621, complete in this genome)]
1) Glycine + Lipoylprotein <=> [Protein]-S8-aminomethyldihydrolipoyllysine + CO2 (R03425, EC 1.4.4.2). Catalysed by glycine cleavage system P protein (glycine dehydrogenase) subunit 1: gcvPA_[H] (TVNIR_1066); glycine cleavage system P protein (glycine dehydrogenase) subunit 2: gcvPB_[H] (TVNIR_1068).
2) [Protein]-S8-aminomethyldihydrolipoyllysine + Tetrahydrofolate <=> Dihydrolipoylprotein + 5,10-Methylenetetrahydrofolate + Ammonia (R04125, EC 2.1.2.10). Catalysed by glycine cleavage system T protein (aminomethyltransferase): gcvT_[H] (TVNIR_1064).
3) Dihydrolipoylprotein => Lipoylprotein. Dihydrolipoylprotein + NAD+ <=> Lipoylprotein + NADH + H+ (R03815, EC 1.8.1.4). Catalysed by dihydrolipoyl dehydrogenase: lpdA_[H] (TVNIR_2664), lpd_[H] (TVNIR_3402).
4) From the substrate of step 2: Glycine + Tetrahydrofolate => Ammonia + 5,10-Methylenetetrahydrofolate. Glycine + Tetrahydrofolate + NAD+ <=> 5,10-Methylenetetrahydrofolate + Ammonia + CO2 + NADH + H+ (R01221, EC 1.4.1.27). Catalysed by glycine cleavage system P protein (glycine dehydrogenase) subunit 1: gcvPA_[H]; glycine cleavage system P protein (glycine dehydrogenase) subunit 2: gcvPB_[H]; dihydrolipoyl dehydrogenase: lpdA_[H], lpd_[H]; glycine cleavage system T protein (aminomethyltransferase): gcvT_[H]; glycine cleavage system H protein: gcvH_[H] (TVNIR_1065), gcvH5_[H] (TVNIR_3241), gcvH3_[H] (TVNIR_3243).

[Threonine biosynthesis, aspartate => homoserine => threonine (module M00018, partly present)]
1) L-Aspartate => 4-Phospho-L-aspartate. ATP + L-Aspartate <=> ADP + 4-Phospho-L-aspartate (R00480, EC 2.7.2.4). Catalysed by aspartate kinase: lysC_[H] (TVNIR_1456).
2) 4-Phospho-L-aspartate => L-Aspartate 4-semialdehyde. L-Aspartate 4-semialdehyde + Orthophosphate + NADP+ <=> 4-Phospho-L-aspartate + NADPH + H+ (R02291, EC 1.2.1.11). Catalysed by aspartate-semialdehyde dehydrogenase: asd_[H] (TVNIR_1214).
3) L-Aspartate 4-semialdehyde <=> L-Homoserine. L-Homoserine + NAD+ <=> L-Aspartate 4-semialdehyde + NADH + H+ (R01773, EC 1.1.1.3). Catalysed by homoserine dehydrogenase: hom_[H] (TVNIR_2952). Alternatively: L-Homoserine + NADP+ <=> L-Aspartate 4-semialdehyde + NADPH + H+ (R01775, EC 1.1.1.3). Catalysed by homoserine dehydrogenase: hom_[H].
4) L-Homoserine => O-Phospho-L-homoserine. Reaction R01771. No gene is listed for this step.
5) O-Phospho-L-homoserine => L-Threonine. O-Phospho-L-homoserine + H2O <=> L-Threonine + Orthophosphate (R01466, EC 4.2.3.1). Catalysed by threonine synthase: thrC_[H] (TVNIR_2951).

[Serine biosynthesis, glycerate-3P => serine (module M00020, partly present)]
1) 3-Phospho-D-glycerate <=> 3-Phosphonooxypyruvate. 3-Phospho-D-glycerate + NAD+ <=> 3-Phosphonooxypyruvate + NADH + H+ (R01513, EC 1.1.1.95). Catalysed by D-3-phosphoglycerate dehydrogenase / 2-oxoglutarate reductase: serA_[H] (TVNIR_1812).
2) 3-Phosphonooxypyruvate <=> O-Phospho-L-serine. O-Phospho-L-serine + 2-Oxoglutarate <=> 3-Phosphonooxypyruvate + L-Glutamate (R04173, EC 2.6.1.52). Catalysed by phosphoserine aminotransferase: serC_[H] (TVNIR_1813).
3) O-Phospho-L-serine => L-Serine. Reaction R00582. No gene is listed for this step.

[Further reactions]
* Glycine <=> L-Serine. 5,10-Methylenetetrahydrofolate + Glycine + H2O <=> Tetrahydrofolate + L-Serine (R00945, EC 2.1.2.1). Catalysed by glycine hydroxymethyltransferase: glyA_[H] (TVNIR_2878).
* L-Serine => Pyruvate. L-Serine <=> Pyruvate + Ammonia (R00220, EC 4.3.1.19). Catalysed by threonine dehydratase: ilvA_[H] (TVNIR_1040).
* Sarcosine => Betaine. 2 S-Adenosyl-L-methionine + Sarcosine <=> 2 S-Adenosyl-L-homocysteine + Betaine (R10061, EC 2.1.1.157). Catalysed by sarcosine/dimethylglycine N-methyltransferase: TVNIR_0235.
* Glycine <=> Glyoxylate. Glycine + 2-Oxoglutarate <=> Glyoxylate + L-Glutamate (R00372, EC 2.6.1.44). Catalysed by alanine-glyoxylate transaminase / serine-glyoxylate transaminase / serine-pyruvate transaminase: pucG_[H] (TVNIR_2885).
* Glycine => N,N-Dimethylglycine. 2 S-Adenosyl-L-methionine + Glycine <=> 2 S-Adenosyl-L-homocysteine + N,N-Dimethylglycine (R10060, EC 2.1.1.156). Catalysed by glycine/sarcosine N-methyltransferase: Glycine N-methyltransferase (TVNIR_0234).
* L-Threonine => 2-Oxobutanoate. L-Threonine <=> 2-Oxobutanoate + Ammonia (R00996, EC 4.3.1.19). Catalysed by threonine dehydratase: ilvA_[H].
* L-Serine <=> Hydroxypyruvate. L-Serine + Pyruvate <=> Hydroxypyruvate + L-Alanine (R00585, EC 2.6.1.51). Catalysed by alanine-glyoxylate transaminase / serine-glyoxylate transaminase / serine-pyruvate transaminase: pucG_[H].
* L-Serine <=> Glycine. L-Serine + Glyoxylate <=> Hydroxypyruvate + Glycine (R00588, EC 2.6.1.45). Catalysed by alanine-glyoxylate transaminase / serine-glyoxylate transaminase / serine-pyruvate transaminase: pucG_[H].
* L-Serine => Phosphatidylserine. CDP-diacylglycerol + L-Serine <=> CMP + Phosphatidylserine (R01800, EC 2.7.8.8). Catalysed by CDP-diacylglycerol---serine O-phosphatidyltransferase: pssA_[H] (TVNIR_3221).
* L-Serine => L-Tryptophan. L-Serine + Indoleglycerol phosphate <=> L-Tryptophan + D-Glyceraldehyde 3-phosphate + H2O (R02722, EC 4.2.1.20). Catalysed by tryptophan synthase alpha chain: trpA_[H] (TVNIR_1221); tryptophan synthase beta chain: trpB_[H] (TVNIR_1220), trpB1_[H] (TVNIR_2712).
* D-Glycerate <=> Hydroxypyruvate. D-Glycerate + NAD+ <=> Hydroxypyruvate + NADH + H+ (R01388, EC 1.1.1.29). Catalysed by glycerate dehydrogenase: hprA_[H] (TVNIR_2110).
* 2-Phospho-D-glycerate <=> 3-Phospho-D-glycerate (R01518, EC 5.4.2.12). Catalysed by 2,3-bisphosphoglycerate-independent phosphoglycerate mutase: gpmI_[H] (TVNIR_3846).

[Modules complete in this genome]
* Glycine cleavage system (M00621)
